A KEGG organism pathway
Organism: Aspergillus fischeri (Eukaryotes > Fungi > Ascomycetes > Eurotiomycetes)
Projected from a reference pathway through KEGG orthologs, so not all of it need apply to this organism.

[Genes]
- NFIA_027230: 5-formyltetrahydrofolate cyclo-ligase, putative [K01934; EC 6.3.3.2]
- NFIA_068470: C1 tetrahydrofolate synthase, putative [K00288; EC 1.5.1.5, 3.5.4.9, 6.3.4.3]
- NFIA_038640: methylenetetrahydrofolate reductase [K25004; EC 1.5.1.53]
- NFIA_086570: methylenetetrahydrofolate reductase, putative [K25004; EC 1.5.1.53]
- NFIA_079320: ABC metal ion transporter, putative [K05665; EC 7.6.2.3]

This pathway is Folate transport and metabolism - Aspergillus fischeri.
KEGG pathway nfi04981
Class: Organismal Systems > Digestive system
